Stachyose biosynthesis

Organism: Papaver somniferum
Source: Plant Reactome R-PSO-1119417; GO: stachyose biosynthetic process (GO:0033532)

Inferred computationally, by protein orthology, from the curated rice pathway; names of forms and residue numbers follow that pathway's proteins.

Parent pathway: Carbohydrate metabolism

Steps in order:

Step 1. Galactinol--sucrose galactosyltransferase
galactinol + Suc -> myo-inositol + raffinose
Compartment: cytosol
Catalyst: Homologues of raffinose synthase (LOC_OS01G07530.1), galactinol-sucrose galactosyltransferase activity (EC 2.4.1.82)
Where:
  galactinol = alpha-D-galactosyl-(1->3)-1D-myo-inositol
  Suc = sucrose
  Homologues of raffinose synthase (LOC_OS01G07530.1) = any of LOC113318565, LOC113295065
Leads to: step 2

Step 2. stachyose synthase
galactinol + raffinose -> myo-inositol + stachyose
Compartment: cytosol
Catalyst: Homologues of stachyose synthetase (LOC_Os07g10840), hydrolase activity, hydrolyzing O-glycosyl compounds (EC 3.2.1)
Where:
  Homologues of stachyose synthetase (LOC_Os07g10840) = any of LOC113287415, C5167_039655

Members (4): C5167_039655, LOC113287415, LOC113295065, LOC113318565